Organism: Kingdonia uniflora. Proteins placed by automatic annotation (unreviewed entries).

Sub-pathway: AMP from adenine
Step 1 of 1: adenine phosphoribosyltransferase (EC 2.4.2.7). Genes: GIB67_001900 (A0A7J7LEB9), GIB67_028856 (A0A7J7LT65), GIB67_038028 (A0A7J7MBY2), GIB67_014981 (A0A7J7MTN5)
  AMP + diphosphate = 5-phospho-alpha-D-ribose 1-diphosphate + adenine [RHEA:16609]

Sub-pathway: AMP from adenosine
Step 1 of 1: adenosine kinase (EC 2.7.1.20). Genes: GIB67_027595 (A0A7J7NKU8)
  adenosine + ATP = AMP + ADP + H(+) [RHEA:20824]

Pathway: AMP biosynthesis via salvage pathway (purine metabolism) in Kingdonia uniflora.
